L-ascorbate biosynthesis in Mycobacterium liflandii 128FXT

Class: Cofactor biosynthesis. Proteins placed by automatic annotation (unreviewed entries).

Other members. Genes: MULP_02386 (L7V330)
